Organism: Tarenaya hassleriana
Source: PlantRegMap
Method: promoter motif matches that lie in conserved elements or pass the FunTFBS conservation filter

Targets with a functional binding site (FunTFBS) (215):
LOC104798352 LOC104798512 LOC104798945 LOC104799035 LOC104799189 LOC104799290 LOC104799368 LOC104799376 LOC104799621 LOC104799698 LOC104799782 LOC104799787 LOC104800128 LOC104800260 LOC104800297 LOC104800441 LOC104800629 LOC104800906 LOC104800907 LOC104801019 LOC104801027 LOC104801065 LOC104801075 LOC104801209 LOC104801212
LOC104801288 LOC104801325 LOC104801409 LOC104801800 LOC104801850 LOC104801888 LOC104802002 LOC104802269 LOC104802274 LOC104802307 LOC104802321 LOC104802322 LOC104802347 LOC104802359 LOC104802594 LOC104803166 LOC104803200 LOC104803330 LOC104803831 LOC104803895 LOC104803899 LOC104804141 LOC104804152 LOC104804526 LOC104804586
LOC104804908 LOC104804938 LOC104805147 LOC104805322 LOC104805344 LOC104805415 LOC104805693 LOC104805794 LOC104805824 LOC104805943 LOC104805951 LOC104805952 LOC104806115 LOC104806322 LOC104806697 LOC104806777 LOC104806778 LOC104806999 LOC104807022 LOC104807029 LOC104807325 LOC104807707 LOC104807894 LOC104808362 LOC104809024
LOC104809305 LOC104809392 LOC104809541 LOC104809542 LOC104809612 LOC104809758 LOC104809952 LOC104809956 LOC104809973 LOC104810150 LOC104810767 LOC104810864 LOC104811063 LOC104811064 LOC104811099 LOC104811183 LOC104811615 LOC104811850 LOC104811902 LOC104812070 LOC104812351 LOC104812399 LOC104812649 LOC104812911 LOC104813339
LOC104813352 LOC104813560 LOC104813896 LOC104813944 LOC104814037 LOC104814072 LOC104814295 LOC104814425 LOC104814481 LOC104814532 LOC104814699 LOC104815365 LOC104815381 LOC104815410 LOC104815785 LOC104815832 LOC104815959 LOC104815960 LOC104816038 LOC104816054 LOC104816195 LOC104816387 LOC104816417 LOC104816682 LOC104816946
LOC104817202 LOC104817462 LOC104817488 LOC104817660 LOC104817853 LOC104817933 LOC104818120 LOC104818332 LOC104818354 LOC104818439 LOC104818445 LOC104818505 LOC104818519 LOC104818678 LOC104818788 LOC104818978 LOC104819699 LOC104819835 LOC104820012 LOC104820387 LOC104820391 LOC104820450 LOC104820512 LOC104820719 LOC104820875
LOC104820877 LOC104821028 LOC104821036 LOC104821246 LOC104821313 LOC104821522 LOC104821598 LOC104821822 LOC104822041 LOC104822069 LOC104822072 LOC104822165 LOC104822266 LOC104822454 LOC104822649 LOC104822774 LOC104822827 LOC104822889 LOC104822893 LOC104822973 LOC104823081 LOC104823257 LOC104823420 LOC104823426 LOC104823438
LOC104823578 LOC104823582 LOC104823621 LOC104823895 LOC104823905 LOC104824333 LOC104824375 LOC104824485 LOC104824587 LOC104824608 LOC104824669 LOC104824732 LOC104824936 LOC104825159 LOC104825305 LOC104825307 LOC104825308 LOC104825638 LOC104825772 LOC104825785 LOC104825957 LOC104825977 LOC104825978 LOC104826821 LOC104826842
LOC104826907 LOC104827056 LOC104827077 LOC104827252 LOC104827273 LOC104827405 LOC104827412 LOC104827575 TRNAF-GAA TRNAH-GUG TRNAI-AAU TRNAK-CUU TRNAP-CGG TRNAS-GCU TRNAS-UGA

Targets with a motif in a conserved element (697):
LOC104798369, LOC104798487, LOC104798489, LOC104798522, LOC104798540, LOC104798558, LOC104798572, LOC104798593, LOC104798675, LOC104798677, LOC104798688, LOC104798691, LOC104798741, LOC104798831, LOC104798840, LOC104798887, LOC104798953, LOC104798974, LOC104799127, LOC104799162, LOC104799224, LOC104799310, LOC104799498, LOC104799509, LOC104799540,
LOC104799561, LOC104799691, LOC104799697, LOC104799731, LOC104799751, LOC104799775, LOC104799870, LOC104799965, LOC104799971, LOC104800001, LOC104800020, LOC104800069, LOC104800086, LOC104800094, LOC104800110, LOC104800185, LOC104800209, LOC104800213, LOC104800230, LOC104800315, LOC104800423, LOC104800465, LOC104800478, LOC104800558, LOC104800659,
LOC104800733, LOC104800775, LOC104800798, LOC104800818, LOC104800836, LOC104800866, LOC104800868, LOC104800974, LOC104800996, LOC104801034, LOC104801159, LOC104801168, LOC104801178, LOC104801327, LOC104801337, LOC104801339, LOC104801380, LOC104801390, LOC104801449, LOC104801450, LOC104801458, LOC104801534, LOC104801613, LOC104801617, LOC104801634,
LOC104801636, LOC104801638, LOC104801678, LOC104801685, LOC104801689, LOC104801696, LOC104801766, LOC104801767, LOC104801884, LOC104801967, LOC104802066, LOC104802077, LOC104802153, LOC104802163, LOC104802181, LOC104802252, LOC104802261, LOC104802271, LOC104802301, LOC104802393, LOC104802443, LOC104802444, LOC104802481, LOC104802482, LOC104802506,
LOC104802529, LOC104802588, LOC104802607, LOC104802615, LOC104802639, LOC104802742, LOC104802779, LOC104802796, LOC104802806, LOC104802827, LOC104802831, LOC104802833, LOC104802843, LOC104802866, LOC104802916, LOC104802959, LOC104802966, LOC104803022, LOC104803044, LOC104803061, LOC104803107, LOC104803140, LOC104803214, LOC104803317, LOC104803345,
LOC104803504, LOC104803571, LOC104803575, LOC104803581, LOC104803585, LOC104803864, LOC104803866, LOC104803872, LOC104803965, LOC104803975, LOC104804095, LOC104804140, LOC104804183, LOC104804186, LOC104804218, LOC104804365, LOC104804375, LOC104804457, LOC104804545, LOC104804554, LOC104804561, LOC104804589, LOC104804713, LOC104804749, LOC104804789,
LOC104804811, LOC104804821, LOC104804875, LOC104804920, LOC104804979, LOC104805058, LOC104805069, LOC104805158, LOC104805177, LOC104805206, LOC104805227, LOC104805276, LOC104805293, LOC104805329, LOC104805336, LOC104805341, LOC104805345, LOC104805619, LOC104805648, LOC104805676, LOC104805917, LOC104805934, LOC104805949, LOC104805974, LOC104805984,
LOC104806112, LOC104806195, LOC104806197, LOC104806203, LOC104806204, LOC104806215, LOC104806296, LOC104806422, LOC104806540, LOC104806639, LOC104806662, LOC104806700, LOC104806727, LOC104806748, LOC104806749, LOC104806766, LOC104806875, LOC104806946, LOC104806948, LOC104807012, LOC104807109, LOC104807274, LOC104807337, LOC104807397, LOC104807399,
LOC104807416, LOC104807423, LOC104807433, LOC104807441, LOC104807448, LOC104807449, LOC104807494, LOC104807501, LOC104807526, LOC104807576, LOC104807599, LOC104807623, LOC104807660, LOC104807705, LOC104807835, LOC104807838, LOC104807940, LOC104807962, LOC104807968, LOC104808023, LOC104808091, LOC104808092, LOC104808095, LOC104808097, LOC104808134,
LOC104808147, LOC104808192, LOC104808204, LOC104808350, LOC104808357, LOC104808384, LOC104808428, LOC104808522, LOC104808535, LOC104808539, LOC104808560, LOC104808641, LOC104808670, LOC104808679, LOC104808722, LOC104808724, LOC104808728, LOC104808765, LOC104808802, LOC104808815, LOC104808888, LOC104808932, LOC104808964, LOC104809056, LOC104809072,
LOC104809304, LOC104809308, LOC104809326, LOC104809412, LOC104809418, LOC104809433, LOC104809449, LOC104809625, LOC104809669, LOC104809679, LOC104809755, LOC104809791, LOC104809796, LOC104809965, LOC104810046, LOC104810078, LOC104810142, LOC104810222, LOC104810271, LOC104810302, LOC104810321, LOC104810322, LOC104810329, LOC104810344, LOC104810346,
LOC104810365, LOC104810398, LOC104810436, LOC104810462, LOC104810464, LOC104810468, LOC104810508, LOC104810527, LOC104810535, LOC104810542, LOC104810572, LOC104810589, LOC104810634, LOC104810846, LOC104810848, LOC104810861, LOC104810916, LOC104810925, LOC104810926, LOC104810974, LOC104811047, LOC104811181, LOC104811287, LOC104811421, LOC104811521,
LOC104811602, LOC104811605, LOC104811613, LOC104811620, LOC104811627, LOC104811639, LOC104811654, LOC104811694, LOC104811708, LOC104811720, LOC104811759, LOC104811792, LOC104811804, LOC104811833, LOC104811838, LOC104811875, LOC104811908, LOC104811977, LOC104812008, LOC104812052, LOC104812059, LOC104812100, LOC104812129, LOC104812141, LOC104812144,
LOC104812188, LOC104812225, LOC104812233, LOC104812260, LOC104812278, LOC104812342, LOC104812349, LOC104812389, LOC104812409, LOC104812410, LOC104812443, LOC104812445, LOC104812573, LOC104812616, LOC104812618, LOC104812640, LOC104812644, LOC104812669, LOC104812713, LOC104812732, LOC104812737, LOC104812740, LOC104812752, LOC104812753, LOC104812765,
LOC104812797, LOC104812807, LOC104812808, LOC104812814, LOC104812856, LOC104812866, LOC104812889, LOC104812890, LOC104812947, LOC104813029, LOC104813066, LOC104813116, LOC104813144, LOC104813229, LOC104813319, LOC104813325, LOC104813410, LOC104813426, LOC104813429, LOC104813462, LOC104813463, LOC104813464, LOC104813491, LOC104813509, LOC104813525,
LOC104813542, LOC104813550, LOC104813619, LOC104813675, LOC104813740, LOC104813942, LOC104813969, LOC104813998, LOC104814011, LOC104814090, LOC104814098, LOC104814138, LOC104814204, LOC104814223, LOC104814233, LOC104814247, LOC104814268, LOC104814350, LOC104814374, LOC104814398, LOC104814422, LOC104814509, LOC104814557, LOC104814572, LOC104814610,
LOC104814704, LOC104814785, LOC104814810, LOC104814830, LOC104814936, LOC104814937, LOC104815105, LOC104815126, LOC104815163, LOC104815251, LOC104815302, LOC104815384, LOC104815405, LOC104815486, LOC104815513, LOC104815590, LOC104815593, LOC104815594, LOC104815696, LOC104815752, LOC104815768, LOC104815794, LOC104815850, LOC104815863, LOC104815868,
LOC104815870, LOC104815871, LOC104815877, LOC104815934, LOC104815935, LOC104815990, LOC104815997, LOC104816105, LOC104816106, LOC104816115, LOC104816221, LOC104816257, LOC104816333, LOC104816378, LOC104816383, LOC104816547, LOC104816581, LOC104816666, LOC104816803, LOC104816820, LOC104816944, LOC104817000, LOC104817185, LOC104817203, LOC104817235,
LOC104817254, LOC104817265, LOC104817316, LOC104817402, LOC104817472, LOC104817496, LOC104817497, LOC104817545, LOC104817601, LOC104817606, LOC104817652, LOC104817720, LOC104817762, LOC104817781, LOC104817907, LOC104817934, LOC104817981, LOC104817982, LOC104818013, LOC104818015, LOC104818085, LOC104818103, LOC104818137, LOC104818255, LOC104818284,
LOC104818363, LOC104818372, LOC104818643, LOC104818815, LOC104818837, LOC104818866, LOC104818879, LOC104818908, LOC104818910, LOC104819003, LOC104819022, LOC104819024, LOC104819064, LOC104819153, LOC104819154, LOC104819171, LOC104819266, LOC104819340, LOC104819410, LOC104819509, LOC104819608, LOC104819691, LOC104819712, LOC104819755, LOC104819757,
LOC104819771, LOC104819801, LOC104819804, LOC104819837, LOC104819843, LOC104819845, LOC104819851, LOC104819852, LOC104819855, LOC104819864, LOC104819874, LOC104819875, LOC104820007, LOC104820015, LOC104820080, LOC104820134, LOC104820150, LOC104820190, LOC104820254, LOC104820311, LOC104820314, LOC104820393, LOC104820581, LOC104820660, LOC104820746,
LOC104820775, LOC104820808, LOC104820810, LOC104820845, LOC104820846, LOC104820847, LOC104820861, LOC104820862, LOC104820867, LOC104820873, LOC104820881, LOC104820917, LOC104820918, LOC104820926, LOC104820938, LOC104820965, LOC104820978, LOC104820981, LOC104821071, LOC104821148, LOC104821152, LOC104821203, LOC104821245, LOC104821275, LOC104821325,
LOC104821334, LOC104821383, LOC104821397, LOC104821460, LOC104821474, LOC104821558, LOC104821561, LOC104821585, LOC104821625, LOC104821906, LOC104821958, LOC104822005, LOC104822074, LOC104822078, LOC104822080, LOC104822116, LOC104822124, LOC104822298, LOC104822346, LOC104822456, LOC104822478, LOC104822493, LOC104822495, LOC104822517, LOC104822549,
LOC104822595, LOC104822644, LOC104822698, LOC104822720, LOC104822725, LOC104822728, LOC104822781, LOC104822843, LOC104823064, LOC104823140, LOC104823172, LOC104823182, LOC104823183, LOC104823192, LOC104823194, LOC104823252, LOC104823256, LOC104823304, LOC104823324, LOC104823327, LOC104823370, LOC104823449, LOC104823505, LOC104823542, LOC104823677,
LOC104823696, LOC104823706, LOC104823893, LOC104823972, LOC104824058, LOC104824140, LOC104824159, LOC104824318, LOC104824329, LOC104824401, LOC104824436, LOC104824463, LOC104824545, LOC104824554, LOC104824556, LOC104824560, LOC104824571, LOC104824668, LOC104824720, LOC104824739, LOC104824894, LOC104824995, LOC104825031, LOC104825042, LOC104825060,
LOC104825078, LOC104825083, LOC104825115, LOC104825158, LOC104825165, LOC104825301, LOC104825325, LOC104825331, LOC104825515, LOC104825579, LOC104825610, LOC104825611, LOC104825629, LOC104825662, LOC104825729, LOC104825805, LOC104825809, LOC104825837, LOC104825894, LOC104825896, LOC104825897, LOC104825909, LOC104825939, LOC104825997, LOC104826003,
LOC104826004, LOC104826051, LOC104826066, LOC104826090, LOC104826214, LOC104826298, LOC104826390, LOC104826452, LOC104826589, LOC104826597, LOC104826604, LOC104826728, LOC104826729, LOC104826781, LOC104826838, LOC104826874, LOC104826918, LOC104826923, LOC104826986, LOC104827016, LOC104827018, LOC104827036, LOC104827117, LOC104827155, LOC104827203,
LOC104827204, LOC104827224, LOC104827282, LOC104827336, LOC104827347, LOC104827401, LOC104827448, LOC104827564, LOC104827577, LOC104827604, LOC104827645, LOC104827658, LOC104827698, LOC104827734, TRNAA-AGC, TRNAC-GCA, TRNAE-CUC, TRNAG-CCC, TRNAM-CAU, TRNAP-AGG, TRNAS-CGA, TRNAY-GUA

Regulon: LOC104821249 targets
Product: ethylene-responsive transcription factor ERF010
